Organism: Metabacillus idriensis. Proteins placed by automatic annotation (unreviewed entries).

Member: aldose 1-epimerase (EC 5.1.3.3). Genes: GJU41_16575 (A0A6I2MBK4), GJU41_14400 (A0A6I2MDR1)
  alpha-D-glucose = beta-D-glucose [RHEA:10264]

Pathway: hexose metabolism (carbohydrate metabolism) in Metabacillus idriensis.
